Organism: Salipaludibacillus neizhouensis. Proteins placed by automatic annotation (unreviewed entries).

Member: glucose-1-phosphate adenylyltransferase (EC 2.7.7.27). Genes: glgC (CR203_13135, A0A3A9K5V5)
  alpha-D-glucose 1-phosphate + ATP + H(+) = ADP-alpha-D-glucose + diphosphate [RHEA:12120]
Member: starch synthase (EC 2.4.1.21). Genes: glgA (CR203_13145, A0A3A9K7G2)
  [(1->4)-alpha-D-glucosyl](n) + ADP-alpha-D-glucose = [(1->4)-alpha-D-glucosyl](n+1) + ADP + H(+) [RHEA:18189]
Other members. Genes: glgB (CR203_13130, A0A3A9K223)

Pathway: glycogen biosynthesis (glycan biosynthesis) in Salipaludibacillus neizhouensis.
